MapMan bin: Enzyme classification > EC_2 transferases > EC_2.2 transferase transferring aldehyde or ketonic group
Species: Quercus lobata
Database: MapMan bin assignment (PLAZA 5.0)
Identifier: 50.2.2
Parent bin: Enzyme classification > EC_2 transferases

Genes assigned to this bin (1):
- LOC115971770 (Aldolase superfamily protein)
